LOC104815100 targets
Tarenaya hassleriana, PlantRegMap

Product: floral homeotic protein PISTILLATA
Method: promoter motif matches that lie in conserved elements or pass the FunTFBS conservation filter

Targets with a functional binding site (FunTFBS) (62):
LOC104825217, LOC104820499, LOC104806319, LOC104815251, LOC104817248, LOC104822068, LOC104812700, LOC104824436, LOC104820823, LOC104799542, LOC104820824, LOC104823139, LOC104799386, TRNAY-GUA, LOC104818020, LOC104799319, LOC104806909, LOC104822138, LOC104827170, LOC104802503, LOC104811025, LOC104814818, LOC104826643, LOC104816378, LOC104814393,
LOC104810450, LOC104809733, LOC104816380, LOC104802504, LOC104805681, LOC104827315, LOC104805839, LOC104825448, LOC104803536, LOC104816293, TRNAG-UCC, LOC104816796, LOC104803258, LOC104818860, LOC104803796, LOC104827248, LOC104822274, LOC104819241, LOC104819239, LOC104806911, LOC104799848, LOC104827404, LOC104807050, LOC104820177, LOC104823650,
LOC104798426, LOC104807518, LOC104820264, LOC104807750, LOC104809999, LOC104815639, LOC104809736, LOC104826805, LOC104807110, LOC104821330, LOC104818298, LOC104821753

Targets with a motif in a conserved element (226):
LOC104815735 LOC104812824 LOC104819644 LOC104806124 LOC104809375 LOC104823640 TRNAD-GUC LOC104817734 LOC104799218 LOC104824916 LOC104826335 LOC104809743 LOC104821039 LOC104817577 LOC104811616 LOC104809599 LOC104806360 LOC104822424 LOC104816992 LOC104827378 LOC104820054 LOC104816432 LOC104801119 TRNAR-ACG LOC104806661
LOC104810246 LOC104817733 LOC104808111 LOC104803057 LOC104810764 LOC104819013 LOC104809423 LOC104821974 LOC104806710 LOC104823922 LOC104815666 LOC104802640 LOC104802789 LOC104803342 TRNAG-GCC LOC104807538 LOC104803603 LOC104812748 TRNAG-CCC LOC104804476 LOC104822344 LOC104799393 LOC104818292 LOC104804844 LOC104799832
LOC104809372 LOC104799070 LOC104819265 LOC104809830 LOC104814649 LOC104822744 LOC104822892 LOC104809542 LOC104824616 LOC104808146 LOC104825691 LOC104812615 LOC104825799 LOC104802246 LOC104825386 LOC104825621 LOC104804998 LOC104811661 LOC104803971 LOC104802095 LOC104818024 LOC104812421 LOC104816624 LOC104800486 LOC104826800
LOC104814648 LOC104812990 LOC104801036 LOC104816962 LOC104801477 LOC104822587 LOC104826153 LOC104820688 LOC104824239 LOC104817619 LOC104799987 LOC104820210 LOC104804845 LOC104819303 LOC104799276 LOC104818044 LOC104826265 LOC104826037 LOC104801443 LOC104798387 LOC104815814 TRNAH-GUG LOC104801781 LOC104799274 LOC104803109
LOC104800471 LOC104803048 LOC104811011 LOC104801187 LOC104806689 LOC104815605 LOC104802501 LOC104824001 LOC104804182 LOC104813012 LOC104802638 LOC104806690 LOC104814833 LOC104798964 LOC104817831 LOC104802817 LOC104810867 LOC104823882 LOC104812858 LOC104821777 LOC104825334 LOC104820689 LOC104818374 LOC104813329 LOC104819619
LOC104817008 LOC104827259 LOC104813789 LOC104824433 LOC104817587 LOC104827599 LOC104810637 LOC104815699 LOC104801050 LOC104802088 LOC104822549 LOC104813384 LOC104812830 LOC104812261 LOC104805784 LOC104802407 LOC104822742 LOC104818375 LOC104821868 LOC104821718 LOC104824845 LOC104815793 LOC104805546 LOC104822889 LOC104809662
LOC104804272 LOC104817508 LOC104825084 LOC104802288 LOC104808082 LOC104815510 LOC104822062 LOC104822746 LOC104821043 LOC104821385 LOC104813030 LOC104811477 LOC104813286 LOC104812556 LOC104801040 LOC104807736 LOC104820946 LOC104820772 LOC104827618 LOC104825938 LOC104799101 LOC104800852 LOC104811283 LOC104824654 LOC104802005
LOC104801480 LOC104806816 LOC104820501 LOC104816891 LOC104804308 LOC104805912 LOC104802639 LOC104821294 LOC104826038 LOC104821163 LOC104827260 LOC104821142 LOC104802701 LOC104815496 LOC104820538 LOC104804827 LOC104826267 LOC104820675 LOC104826159 LOC104813338 LOC104825658 LOC104803494 LOC104815337 LOC104820847 LOC104822543
LOC104808042 LOC104820547 LOC104800843 LOC104807671 LOC104822460 LOC104812505 LOC104817378 LOC104826811 LOC104799183 LOC104804216 LOC104801546 LOC104805588 LOC104811491 LOC104804212 LOC104801039 LOC104809564 LOC104809796 LOC104824132 LOC104818308 LOC104804023 LOC104811934 LOC104800574 LOC104814338 LOC104807472 LOC104824270
LOC104815599
